Organism: Elizabethkingia occulta. Proteins placed by automatic annotation (unreviewed entries).

Sub-pathway: UDP from UMP (UMPK route)
Step 1 of 1: UMP kinase (EC 2.7.4.22). Genes: pyrH (BAZ10_02170, A0A1T3MN87)
  UMP + ATP = UDP + ADP [RHEA:24400]

Sub-pathway: CTP from UDP
Step 2 of 2: CTP synthase (glutamine hydrolyzing) (EC 6.3.4.2). Genes: pyrG (BAZ10_00645, A0A1T3MN95)
  UTP + L-glutamine + ATP + H2O = CTP + L-glutamate + ADP + phosphate + 2 H(+) [RHEA:26426]
  L-glutamine + H2O = L-glutamate + NH4(+) [RHEA:15889]
  UTP + NH4(+) + ATP = CTP + ADP + phosphate + 2 H(+) [RHEA:16597]

Pathway: CTP biosynthesis via de novo pathway (pyrimidine metabolism) in Elizabethkingia occulta.
